# Phosphotransferase system (PTS) - Acidovorax radicis
KEGG pathway arad02060
Organism: Acidovorax radicis (Prokaryotes > Bacteria > Betaproteobacteria > Acidovorax)
Projected from a reference pathway through KEGG orthologs, so not all of it need apply to this organism.
Class: Environmental Information Processing > Membrane transport

[Interactions and regulation (reference wiring, genes placed by orthology)]
  ptsP activates KI609_01835 [ptsH] by phosphorylation.
  KI609_01835 [ptsH] activates KI609_01830 [manXa] by phosphorylation.
  KI609_01830 [manXa] is linked to D-Mannose 6-phosphate (relation type not given).
  D-Mannose is linked to KI609_01830 [manXa] (relation type not given).
  Nitrogen is linked to KI609_21175 [ptsN] (relation type not given).

[Genes]
  ptsP (KI609_01840): phosphoenolpyruvate--protein phosphotransferase [K08483; EC 2.7.3.9]
  KI609_01835: HPr family phosphocarrier protein [K02784]
  KI609_01830: PTS fructose transporter subunit IIA [K02793; EC 2.7.1.191]
  KI609_21175: PTS sugar transporter subunit IIA [K02806; EC 2.7.1.-]
